RNA biosynthesis > RNA polymerase II-dependent transcription > transcription co-activation > MEDIATOR complex > regulatory kinase module
Punica granatum, MapMan bin assignment (PLAZA 5.0)

Identifier: 15.3.4.4.4
Parent bin: RNA biosynthesis > RNA polymerase II-dependent transcription > transcription co-activation > MEDIATOR complex
Child terms with annotated genes: RNA biosynthesis > RNA polymerase II-dependent transcription > transcription co-activation > MEDIATOR complex > regulatory kinase module > component MED12 (1); RNA biosynthesis > RNA polymerase II-dependent transcription > transcription co-activation > MEDIATOR complex > regulatory kinase module > component MED13 (1); RNA biosynthesis > RNA polymerase II-dependent transcription > transcription co-activation > MEDIATOR complex > regulatory kinase module > component CDK8 (1); RNA biosynthesis > RNA polymerase II-dependent transcription > transcription co-activation > MEDIATOR complex > regulatory kinase module > component CycC (1)

RNA biosynthesis > RNA polymerase II-dependent transcription > transcription co-activation > MEDIATOR complex > regulatory kinase module > component MED12 (1):
PGR042G0360

RNA biosynthesis > RNA polymerase II-dependent transcription > transcription co-activation > MEDIATOR complex > regulatory kinase module > component MED13 (1):
PGR119G0322

RNA biosynthesis > RNA polymerase II-dependent transcription > transcription co-activation > MEDIATOR complex > regulatory kinase module > component CDK8 (1):
PGR102G2481

RNA biosynthesis > RNA polymerase II-dependent transcription > transcription co-activation > MEDIATOR complex > regulatory kinase module > component CycC (1):
- PGR083G1823
